Galactose metabolism in Thauera humireducens

Class: Carbohydrate metabolism. Proteins placed by automatic annotation (unreviewed entries).

Member: UDP-glucose 4-epimerase (EC 5.1.3.2). Genes: AC731_011460 (A0A127K767)
  UDP-alpha-D-glucose = UDP-alpha-D-galactose [RHEA:22168]
